A pathway in Mus musculus.

Interactions (the order is not curated; it follows the arrows of the diagram):
1. Cdc6; Orc complex -> Cdc6; Orc complex; Cdt1 (promoted by (Gmnn, Cdt1), Geminin (Ubc, Uba52))
2. Cdc6; Orc complex; Cdt1 -> Mcm5; Mcm6; Mcm3; Cdt1; Orc complex; Mcm2; Mcm10; Mcm7; Cdc6; Mcm4 (promoted by (Mcm5, Mcm6, Mcm2, Mcm7, Mcm4, Mcm3))
3. Mcm5; Mcm6; Mcm3; Cdt1; Orc complex; Mcm2; Mcm10; Mcm7; Cdc6; Mcm4 -> Mcm4; Mcm3; Mcm2; Orc complex; Mcm10; Cdt1; Mcm5; Cdc6; Mcm7; Mcm6 (promoted by Mcm10)
4. Orc3 -> Orc3; Orc2 (promoted by Orc2)
5. Orc3; Orc2 -> Orc3; Orc5; Orc2 (promoted by Orc5)
6. Pre-replicative complex -> Phosphorylation of Mcm 2-7 complex + Cdt1 (promoted by (Cdc7, Dbf4, Cdk2))
7. Phosphorylation of Mcm 2-7 complex -> DNA polymerase alpha: primase: origin complex (promoted by Primase (Prim1, Prim2), Cdc45, (Pole2, Pole), DNA Polymerase A (Pola2, Pola1), (Rpa1, RPA4, Rpa2, Rpa3))
8. DNA polymerase alpha: primase: origin complex + (UTP, CTP, ATP, GTP) -> RNA Primer
9. RNA Primer + (dGTP, dATP, dCTP, dUTP) -> RNA primer-DNA primer
10. Phosphorylated Cdc6 -> Ubiquitinated Cdc6 (promoted by Ubiquitin)
11. Ubiquitinated Cdc6 -> Degraded by proteasome in cytosol
12. Pre-replicative complex + ATP -> Mcm 4,6,7 trimer forms and associates with the replication fork + ADP + Phosphorylated Cdc6 + Phosphorylated Orc1
13. Phosphorylated Orc1 -> Ubiquitinated Orc1 (promoted by Ubiquitin)
14. Ubiquitinated Orc1 -> Degraded by proteasome in cytosol
15. RNA primer-DNA primer -> RFC Heteropentamer: RNA primer-DNA primer + p58; p49; p70; p180 (promoted by (Rfc1, Rfc4, Rfc5, Rfc3, Rfc2))
16. RFC Heteropentamer: RNA primer-DNA primer + ATP -> RFC Heteropentamer: RNA primer-DNA primer PCNA homotrimer (promoted by Pcna)
17. RFC Heteropentamer: RNA primer-DNA primer PCNA homotrimer -> RNA primer-DNA primer: origin duplex:PCNA + RFC36; RFC38; RFC140; RFC40; RFC37

Genes and proteins (42): Orc5, Rfc1, Pold2, Rfc4, Rpa1, Pcna, Orc6, Mcm5, Cdc45, Cdc7, Gmnn, Ubc, Gm45928, Mcm6, Cdt1, Rfc5, Rpa4, Dbf4, Rpa2, Pold1, Mcm2, Cdk2, Rpa3, Prim1, Prim2, Orc2, Rfc3, Mcm10, Pold3, Pola2, Orc4, Mcm7, Mcm4, Pole2, Uba52, Cdc6, Orc3, Pole, Orc1, Rfc2, Mcm3, Pola1

Metabolites: ADP, UTP, dGTP, CTP, ATP, dATP, GTP, dCTP, dUTP

This is the pathway: DNA replication
Organism: Mus musculus. WikiPathways WP466.
This pathway was inferred from Homo sapiens pathway WP466.gpml (WP466_r141138) with a 95.0% conversion rate.
Classified as: DNA replication pathway

Studies in the past decade have suggested that the basic mechanism of DNA replication initiation is conserved in all kingdoms of life. Initiation in unicellular eukaryotes, in particular Saccharomyces cerevisiae (budding yeast), is well understood, and has served as a model for studies of DNA replication initiation in multicellular eukaryotes, including humans. In general terms, the first step of initiation is the binding of the replication initiator to the origin of replication. The replicative helicase is then assembled onto the origin, usually by a helicase assembly factor. Either shortly before or shortly after helicase assembly, some local unwinding of the origin of replication occurs in a region rich in adenine and thymine bases (often termed a DNA unwinding element, DUE). The unwound region provides the substrate for primer synthesis and initiation of DNA replication. The best-defined eukaryotic origins are those of S. cerevisiae, which have well-conserved sequence elements for initiator binding, DNA unwinding and binding of accessory proteins. In multicellular eukaryotes, unlike S. cerevisiae, these loci appear not to be defined by the presence of a DNA sequence motif. Indeed, choice of replication origins in a multicellular eukaryote may vary with developmental stage and tissue type. In cell-free models of metazoan DNA replication, such as the one provided by Xenopus egg extracts, there are only limited DNA sequence specificity requirements for replication initiation.


Source description: http://www.reactome.org/content/detail/69306. Proteins on this pathway have targeted assays available via the CPTAC Assay Portal

Diagram labels: 1. Assembly of the pre-replicative complex; Origin; Cdt1; 2. Activation of the pre-replicative complex; 3. DNA replication initiation; 4. Switching of origins to post-replicative state; 5. Leading/lagging strand synthesis
References:
- Cimbora DM et al. (2001) The control of mammalian DNA replication: a brief history of space and timing. Cell. PMID 11257218
- Bell SP et al. (2002) DNA replication in eukaryotic cells. Annu Rev Biochem. PMID 12045100